Pathway: Phosphonate and phosphinate metabolism - Arcobacter iocasae
KEGG pathway aie00440
Organism: Arcobacter iocasae (Prokaryotes > Bacteria > Campylobacterota > Arcobacter)
Projected from a reference pathway through KEGG orthologs, so not all of it need apply to this organism.
Only part of this genome's gene assignments is listed here.
Class: Metabolism > Metabolism of other amino acids

[Reactions]
Methylphosphonate => alpha-D-Ribose 1-methylphosphonate 5-triphosphate. ATP + Methylphosphonate <=> alpha-D-Ribose 1-methylphosphonate 5-triphosphate + Adenine (R10185, EC 2.7.8.37). Catalysed by alpha-D-ribose 1-methylphosphonate 5-triphosphate synthase subunit PhnL: phnL (LXN10_08315); alpha-D-ribose 1-methylphosphonate 5-triphosphate synthase subunit PhnG: phnG (LXN10_08340).
